Alpha-ribazole biosynthesis in Nocardia vermiculata

Class: Nucleoside biosynthesis. Proteins placed by automatic annotation (unreviewed entries).

Sub-pathway: alpha-ribazole from 5,6-dimethylbenzimidazole
Step 1 of 2: nicotinate-nucleotide--dimethylbenzimidazole phosphoribosyltransferase (EC 2.4.2.21). Genes: cobT (HGA08_06020, A0A846XWK7)
  5,6-dimethylbenzimidazole + nicotinate beta-D-ribonucleotide = alpha-ribazole 5'-phosphate + nicotinate + H(+) [RHEA:11196]
